Organism: Rattus norvegicus (translated from human by orthology)
Evidence: text mining, prediction, high-throughput screens or automatic expansion of pathway diagrams; not curated as such by hand

Text-mined or predicted regulation:
1. B7SCI8 acts on [this gene product] [NetworKIN; PMID 17570479]
2. Csf1r acts on [this gene product] [NetworKIN; PMID 17570479]
3. Lck acts on [this gene product] [NetworKIN; PMID 17570479]
4. Spi1 induces transcription of [this gene product] [ARACNe-GTEx, ExTRI, GEREDB, PAZAR, DoRothEA confidence D; PMID 15032574, 16271760, 20510866, 20510871]
5. A0A8I5ZY95 induces transcription of [this gene product] [ExTRI; PMID 23340802]
6. Ikzf1 induces transcription of [this gene product] [GEREDB; PMID 15032574]
7. Kat6b induces transcription of [this gene product] [ExTRI; PMID 22514634]
8. Ncor1 induces transcription of [this gene product] [ExTRI; PMID 22514634]
9. Pax5 induces transcription of [this gene product] [ExTRI; PMID 16618805]
10. Runx1 represses transcription of [this gene product] [GEREDB; PMID 17485549]
11. Transcription factors without a cited paper, each regulates transcription of [this gene product]: A0A8I5ZMQ8, Esr1, Hnf4a, Tal1, Tfap2c [PAZAR, DoRothEA confidence D]; A0A8I6AEB9 [ReMap, DoRothEA confidence D]; Egr1 [RegNetwork, TRED, DoRothEA confidence D]; Foxa1 [HOCOMOCO, PAZAR, DoRothEA confidence C]; Foxp1 [JASPAR, PAZAR, DoRothEA confidence C]

Target: Flt3
Identifier: A0A0G2JW59